Organism: Chlamydomonas reinhardtii
Source: MapMan bin assignment (MapMan 3, JGI v5.5)

Genes assigned to this bin (1):
- CHLRE_13g563550v5 (uncharacterized protein)

MapMan bin: minor CHO metabolism > myo-inositol > inositol phosphatase;minor CHO metabolism > myo-inositol > poly-phosphatases;DNA > synthesis/chromatin structure
Parent bin: minor CHO metabolism > myo-inositol > inositol phosphatase;minor CHO metabolism > myo-inositol > poly-phosphatases;DNA
